Malonyl-CoA biosynthesis in Acetatifactor muris

Class: Lipid metabolism. Proteins placed by automatic annotation (unreviewed entries).

Sub-pathway: malonyl-CoA from acetyl-CoA
Step 1 of 1: acetyl-CoA carboxytransferase (EC 2.1.3.15). Genes: accA (AMURIS_00928, A0A2K4ZCQ5)
  N(6)-carboxybiotinyl-L-lysyl-[protein] + acetyl-CoA = N(6)-biotinyl-L-lysyl-[protein] + malonyl-CoA [RHEA:54728]
